A KEGG organism pathway
Organism: Serratia proteamaculans (Prokaryotes > Bacteria > Enterobacteria > Serratia)
Derived from the reference map by orthology, which does not show that the pathway is active here.

## Reaction sequence 1 (genes listed for only part of it)
(1) L-Tyrosine => (2S)-3-(4-Hydroxyphenyl)-2-isocyanopropanoate. L-Tyrosine + D-Ribulose 5-phosphate <=> (2S)-3-(4-Hydroxyphenyl)-2-isocyanopropanoate + Hydroxyacetone + Formaldehyde + Orthophosphate + H2O (R12150, EC 4.1.99.24). Catalysed by L-tyrosine isonitrile synthase: Spro_0703.
(2) (2S)-3-(4-Hydroxyphenyl)-2-isocyanopropanoate => (2E)-3-(4-Hydroxyphenyl)-2-isocyanoprop-2-enoate. (2S)-3-(4-Hydroxyphenyl)-2-isocyanopropanoate + 2-Oxoglutarate + Oxygen <=> (2E)-3-(4-Hydroxyphenyl)-2-isocyanoprop-2-enoate + Succinate + CO2 + H2O (R12081, EC 1.14.20.9). Catalysed by L-tyrosine isonitrile desaturase/decarboxylase: Spro_0704.
(3) (2E)-3-(4-Hydroxyphenyl)-2-isocyanoprop-2-enoate => Paerucumarin. Reaction R12884. No gene is listed for this step.

## Further reactions
  L-Lysine => N6-Hydroxy-L-lysine. L-Lysine + Oxygen + NADPH + H+ <=> N6-Hydroxy-L-lysine + NADP+ + H2O (R00448, EC 1.14.13.59). Catalysed by lysine N6-hydroxylase: Spro_0025, Spro_0919, Spro_2520.
  N6-Hydroxy-L-lysine => N6-Acetyl-N6-hydroxy-L-lysine. Acetyl-CoA + N6-Hydroxy-L-lysine <=> CoA + N6-Acetyl-N6-hydroxy-L-lysine (R03168, EC 2.3.1.102). Catalysed by acetyl CoA:N6-hydroxylysine acetyl transferase: Spro_0921.
  N6-Acetyl-N6-hydroxy-L-lysine => N2-Citryl-N6-acetyl-N6-hydroxy-L-lysine. Citrate + N6-Acetyl-N6-hydroxy-L-lysine + ATP <=> N2-Citryl-N6-acetyl-N6-hydroxy-L-lysine + AMP + Diphosphate (R10090, EC 6.3.2.38). Catalysed by N2-citryl-N6-acetyl-N6-hydroxylysine synthase: Spro_0922.
  N2-Citryl-N6-acetyl-N6-hydroxy-L-lysine => Aerobactin. N2-Citryl-N6-acetyl-N6-hydroxy-L-lysine + N6-Acetyl-N6-hydroxy-L-lysine + ATP <=> Aerobactin + AMP + Diphosphate (R10091, EC 6.3.2.39). Catalysed by aerobactin synthase: Spro_0920.
  O-Phospho-L-serine => N-[(2S)-2-Amino-2-carboxyethyl]-L-glutamate. O-Phospho-L-serine + L-Glutamate <=> N-[(2S)-2-Amino-2-carboxyethyl]-L-glutamate + Orthophosphate (R11705, EC 2.5.1.140). Catalysed by N-(2-amino-2-carboxyethyl)-L-glutamate synthase: Spro_0339.

Name of this pathway: Biosynthesis of various other secondary metabolites - Serratia proteamaculans
KEGG pathway spe00997
Class: Metabolism > Biosynthesis of other secondary metabolites
